# Secondary metabolism

Organism: Spirodela polyrhiza
Source: MapMan bin assignment (PLAZA 5.0)

Secondary metabolism > terpenoids (48):
- Spipo0G0036100
- Spipo0G0036400
- Spipo0G0064100
- Spipo0G0070700
- Spipo0G0138200
- Spipo10G0001000
- Spipo11G0017400
- Spipo11G0054500
- Spipo11G0058600
- Spipo12G0018200
- Spipo12G0061900
- Spipo15G0002100
- Spipo16G0006200
- Spipo18G0026000
- Spipo1G0001200
- Spipo1G0017700
- Spipo1G0051600
- Spipo21G0023300
- Spipo22G0007400
- Spipo24G0008600
- Spipo25G0018800
- Spipo27G0018400
- Spipo28G0007700
- Spipo2G0002500
- Spipo2G0067200
- Spipo2G0114700
- Spipo30G0015100
- Spipo3G0097000
- Spipo3G0108700
- Spipo3G0109700
- Spipo3G0111700
- Spipo4G0008800
- Spipo4G0049800
- Spipo5G0021100
- Spipo5G0021400
- Spipo5G0048200
- Spipo5G0068100
- Spipo6G0007000
- Spipo6G0012200
- Spipo6G0033500
- Spipo7G0005600
- Spipo7G0006200
- Spipo7G0008400
- Spipo7G0026700
- Spipo7G0045700
- Spipo7G0054100
- Spipo8G0020300
- Spipo9G0066500

Secondary metabolism > phenolics (54):
- Spipo5G0006800
- Spipo14G0054900
- Spipo17G0005000
- Spipo10G0035700
- Spipo15G0009000
- Spipo25G0004100
- Spipo5G0067700
- Spipo10G0036000
- Spipo13G0015800
- Spipo25G0004200
- Spipo7G0010700
- Spipo1G0077200
- Spipo12G0053800
- Spipo20G0017000
- Spipo10G0022300
- Spipo0G0115000
- Spipo0G0181600
- Spipo11G0025500
- Spipo29G0020600
- Spipo10G0021700
- Spipo12G0015600
- Spipo5G0006100
- Spipo4G0082600
- Spipo29G0013100
- Spipo2G0086700
- Spipo25G0017700
- Spipo21G0012900
- Spipo24G0017300
- Spipo15G0044700
- Spipo1G0003500
- Spipo3G0095700
- Spipo0G0155000
- Spipo2G0086600
- Spipo1G0061600
- Spipo11G0037100
- Spipo1G0017800
- Spipo6G0058400
- Spipo21G0002800
- Spipo10G0000200
- Spipo21G0012700
- Spipo24G0019000
- Spipo26G0021000
- Spipo24G0018800
- Spipo8G0071400
- Spipo2G0016100
- Spipo24G0018500
- Spipo4G0065100
- Spipo10G0021600
- Spipo21G0012800
- Spipo17G0004900
- Spipo19G0016400
- Spipo10G0021500
- Spipo25G0001800
- Spipo10G0010700

Secondary metabolism > betaines (2):
Spipo12G0008600, Spipo5G0003400

Identifier: 9
Child terms with annotated genes: Secondary metabolism > terpenoids (48); Secondary metabolism > phenolics (54); Secondary metabolism > betaines (2)
